Organism: Brachyspira suanatina. Proteins placed by automatic annotation (unreviewed entries).

Sub-pathway: 1-deoxy-D-xylulose 5-phosphate from D-glyceraldehyde 3-phosphate and pyruvate
Step 1 of 1: 1-deoxy-D-xylulose-5-phosphate synthase (EC 2.2.1.7). Genes: dxs (BRSU_0763, A0A0G4K508)
  D-glyceraldehyde 3-phosphate + pyruvate + H(+) = 1-deoxy-D-xylulose 5-phosphate + CO2 [RHEA:12605]

Pathway: 1-deoxy-D-xylulose 5-phosphate biosynthesis (metabolic intermediate biosynthesis) in Brachyspira suanatina.
